Organism: Sus scrofa

Ligands in cell-cell communication lists:
1. CD80: listed by ConnectomeDB2025; inferred from the human pair; PMID 37036990
2. PDCD1: listed by ConnectomeDB2025; inferred from the human pair; PMID 37389416

Receptor: CD274